One subsystem of Path2Models BMID000000140925, a genome-scale metabolic model of Desulfatibacillum alkenivorans (strain AK-01): 11 reactions and 12 genes.
The model assigns no subsystems; reactions are grouped by the KEGG pathway of their KEGG reaction, so a group may be only a fragment of its pathway. Arrows are two-way because the pipeline did not curate directions.

- H(+) + AMP + Holo-[carboxylase] ⇌ biotinyl-5'-AMP + Apo-[carboxylase] in the intracellular. Biotinyl-5'-AMP:apo-[carboxylase] ligase (AMP-forming) (EC 6.3.4.10, 6.3.4.11, 6.3.4.15, 6.3.4.9), encoded by Dalk_0376.
- H(+) + ATP + biotin ⇌ diphosphate(3-) + biotinyl-5'-AMP in the intracellular. biotin:CoA ligase (AMP-forming) (EC 6.2.1.11, 6.3.4.10, 6.3.4.11, 6.3.4.15, 6.3.4.9), encoded by Dalk_0376.
- 2 H(+) + dethiobiotin(1-) + 2 S-adenosyl-L-methionine + 2 e(-) + a sulfur acceptor ⇌ biotin + 2 5'-deoxyadenosine + 2 L-methionine zwitterion in the intracellular. dethiobiotin:sulfur sulfurtransferase (EC 2.8.1.6), encoded by Dalk_0763 or Dalk_3734.
- 3 H(+) + dethiobiotin(1-) + ADP + phosphate ⇌ 7,8-diaminononanoate cation + CO(2) + ATP in the intracellular. 7,8-Diaminononanoate:carbon-dioxide cyclo-ligase (EC 6.3.3.3), encoded by Dalk_3728 or MetaCyc_GHP2_3777_MONOMER.
- CO(2) + holo-[acyl-carrier protein] + 3-Ketopimeloyl-[acp] methyl ester ⇌ carboxyacetyl-[acyl-carrier protein] + Glutaryl-[acp] methyl ester in the intracellular. glutaryl-[acp]-methyl-ester:malonyl-[acyl-carrier protein] C-acyltransferase (decarboxylating) (EC 2.3.1.179, 2.3.1.41), encoded by Dalk_3309.
- CO(2) + holo-[acyl-carrier protein] + 3-Ketoglutaryl-[acp] methyl ester ⇌ carboxyacetyl-[acyl-carrier protein] + Malonyl-[acp] methyl ester in the intracellular. malonyl-[acyl-carrier protein]-methyl-ester:malonyl-[acyl-carrier protein] C-acyltransferase (EC 2.3.1.179, 2.3.1.41), encoded by Dalk_3309.
- 8-amino-7-oxononanoic acid zwitterion + S-adenosyl-L-methionine ⇌ 7,8-diaminononanoate cation + S-adenosyl-4-methylthio-2-oxobutanoate in the intracellular. S-Adenosyl-L-methionine:8-amino-7-oxononanoate aminotransferase (EC 2.6.1.62), encoded by MetaCyc_GHP2_4080_MONOMER.
- H(+) + NADPH + 3-Ketoglutaryl-[acp] methyl ester ⇌ NADP(+) + 3-Hydroxyglutaryl-[acp] methyl ester in the intracellular. 3-hydroxyglutaryl-[acp]-methyl-ester:NADP+ oxidoreductase (EC 1.1.1.100), encoded by Dalk_3307 or Dalk_3912 or Dalk_4854.
- H2O + Enoylglutaryl-[acp] methyl ester ⇌ 3-Hydroxyglutaryl-[acp] methyl ester in the intracellular. 3-hydroxyglutaryl-[acp]-methyl-ester hydro-lyase (EC 4.2.1.59), encoded by Dalk_1751 or Dalk_1790.
- H(+) + NADPH + 3-Ketopimeloyl-[acp] methyl ester ⇌ NADP(+) + 3-Hydroxypimeloyl-[acp] methyl ester in the intracellular. 3-hydroxypimeloyl-[acp]-methyl-ester:NADP+ oxidoreductase (EC 1.1.1.100), encoded by Dalk_3307 or Dalk_3912 or Dalk_4854.
- H2O + Enoylpimeloyl-[acp] methyl ester ⇌ 3-Hydroxypimeloyl-[acp] methyl ester in the intracellular. 3-hydroxypimeloyl-[acp]-methyl-ester hydro-lyase (EC 4.2.1.59), encoded by Dalk_1751 or Dalk_1790.

Genes: Dalk_0376, Dalk_0763, Dalk_3734, Dalk_3728, MetaCyc_GHP2_3777_MONOMER, Dalk_3307, Dalk_3912, Dalk_4854, Dalk_1751, Dalk_1790, Dalk_3309, MetaCyc_GHP2_4080_MONOMER

Subsystem: Biotin metabolism